D-ribose degradation in Aspergillus tanneri

Class: Carbohydrate metabolism. Proteins placed by automatic annotation (unreviewed entries).

Sub-pathway: D-ribose 5-phosphate from beta-D-ribopyranose
Step 2 of 2: ribokinase (EC 2.7.1.15). Genes: EYZ11_010968 (A0A4S3J663), EYZ11_005713 (A0A4S3JH94)
  D-ribose + ATP = D-ribose 5-phosphate + ADP + H(+) [RHEA:13697]
